One subsystem of EMBL GEMs Brenneria goodwinii OBR1, a genome-scale metabolic model of Brenneria goodwinii OBR1: 22 reactions and 39 genes.
The model file names no subsystems; reactions are grouped by the subsystem or pathway that their identifiers have in BiGG, VMH, KEGG or MetaCyc, so a group may be only a fragment of its pathway.

- Ethanol + NADP+ ⇌ Acetaldehyde + H+ + NADPH in the cytosol. Alcohol dehydrogenase (ethanol, NADP) (EC 1.1.1.1, 1.1.1.184, 1.1.1.2), encoded by ACN28R_RS11675 [WP_048639594_1].
- D-Glycerate 2-phosphate ⇌ H2O + Phosphoenolpyruvate in the cytosol. Enolase (EC 4.2.1.11), encoded by WP_048637668.1.
- ADP + H+ + Phosphoenolpyruvate → ATP + Pyruvate in the cytosol. Pyruvate kinase (EC 2.7.1.40), encoded by fabF [WP_048638536_1] or pykF [WP_048638587_1] or pyk [WP_048639141_1].
- CoA + NAD+ + Pyruvate → Acetyl-CoA + CO2 + NADH in the cytosol. Pyruvate dehydrogenase (EC 2.3.1.12), encoded by WP_048637515.1 and WP_048637516.1 and WP_048637517.1.
- ATP + H2O + Pyruvate → AMP + 2 H+ + Phosphoenolpyruvate + Phosphate in the cytosol. Phosphoenolpyruvate synthase (EC 2.7.9.2), encoded by WP_048637327.1 or ppsA [WP_048638574_1].
- ATP + D-Glucose → ADP + D-Glucose 6-phosphate + H+ in the cytosol. Hexokinase (D-glucose:ATP) (EC 2.7.1.2), encoded by WP_048635668.1 or WP_048636908.1 or mlc [WP_048638890_1].
- D-Glucose 6-phosphate ⇌ D-Fructose 6-phosphate in the cytosol. Glucose-6-phosphate isomerase (EC 5.3.1.9), encoded by pgi [WP_048637284_1].
- D-Fructose 6-phosphate ⇌ Dihydroxyacetone + Glyceraldehyde 3-phosphate in the cytosol. Fructose 6-phosphate aldolase (EC 4.1.2), encoded by WP_048639380.1.
- D-Fructose 1,6-bisphosphate ⇌ Dihydroxyacetone phosphate + Glyceraldehyde 3-phosphate in the cytosol. Fructose-bisphosphate aldolase (EC 4.1.2.13), encoded by ACN28R_RS19155 [WP_048636895_1] or fbaA [WP_048637402_1] or fbaB [WP_048637965_1].
- Dihydroxyacetone phosphate ⇌ Glyceraldehyde 3-phosphate in the cytosol. Triose-phosphate isomerase (EC 5.3.1.1), encoded by tpiA [WP_048636621_1] or WP_048637304.1 or WP_048638310.1.
- Glyceraldehyde 3-phosphate + NAD+ + Phosphate ⇌ 3-Phospho-D-glyceroyl phosphate + H+ + NADH in the cytosol. Glyceraldehyde-3-phosphate dehydrogenase (EC 1.2.1.59), encoded by WP_048637931.1 or gapA [WP_048638971_1] or WP_082153013.1.
- 3-Phospho-D-glyceroyl phosphate + H+ + NADPH → Glyceraldehyde 3-phosphate + NADP+ + Phosphate in the cytosol. Glyceraldehyde-3-phosphate dehydrogenase (NAD(P)+) (phosphorylating) (EC 1.2.1.59), encoded by WP_048637931.1.
- 3-Phospho-D-glycerate + ATP ⇌ 3-Phospho-D-glyceroyl phosphate + ADP in the cytosol. Phosphoglycerate kinase (EC 2.7.2.3), encoded by pgk [WP_048637401_1].
- ATP + D-Fructose 6-phosphate → ADP + D-Fructose 1,6-bisphosphate + H+ in the cytosol. Phosphofructokinase (EC 2.7.1.11), encoded by WP_048636184.1 or pfkA [WP_048636626_1] or ACN28R_RS22065 [WP_048637351_1].
- D-Fructose 1,6-bisphosphate + H2O → D-Fructose 6-phosphate + Phosphate in the cytosol. Fructose-bisphosphatase (EC 3.1.3.11), encoded by glpX [WP_048636617_1] or WP_048637387.1.
- D-Glycerate 2-phosphate ⇌ 3-Phospho-D-glycerate in the cytosol. Phosphoglycerate mutase (EC 5.4.2.12), encoded by gpmA [WP_048635620_1] or WP_048637418.1 or ACN28R_RS10440 [WP_048639393_1].
- Glycogen → Branching glycogen in the cytosol. 1,4-alpha-glucan branching enzyme (glycogen -> bglycogen) (EC 2.4.1.18), encoded by WP_048637156.1.
- Branching glycogen + Phosphate → D-Glucose 1-phosphate in the cytosol. Glycogen phosphorylase (EC 2.4.1.1), encoded by WP_048637160.1 or WP_048637173.1.
- ATP + D-Glucose 1-phosphate + H+ → ADPglucose + Diphosphate in the cytosol. Glucose-1-phosphate adenylyltransferase (EC 2.7.7.27), encoded by glgC [WP_048637158_1].
- ADPglucose → ADP + Glycogen + H+ in the cytosol. Glycogen synthase (ADPGlc) (EC 2.4.1.21), encoded by WP_048637159.1.
- Glycogen + Phosphate → D-Glucose 1-phosphate in the cytosol. Glycogen phosphorylase, encoded by WP_048637160.1 or WP_048637173.1.
- Branching glycogen → Glycogen in the cytosol. Glycogen debranching enzyme (bglycogen -> glycogen) (EC 2.4.1.18), encoded by WP_048637157.1.

Subsystem: Glycolysis / Gluconeogenesis